A KEGG organism pathway
Organism: Bacteroides eggerthii (Prokaryotes > Bacteria > Bacteroidota > Bacteroides)
Derived from the reference map by orthology, which does not show that the pathway is active here.

Reactions:
Daidzin => Daidzein. Daidzin + H2O <=> Daidzein + beta-D-Glucose (R13051, EC 3.2.1.21). Catalysed by beta-glucosidase: INE88_00662, xyl3A_1 (INE88_01345), xyl3A_2 (INE88_01435), INE88_01448, INE88_01465, INE88_01576, xyl3A_3 (INE88_02115), INE88_03316, INE88_03317, xyl3A_4 (INE88_03320).
Genistin => Genistein. Genistin + H2O <=> Genistein + beta-D-Glucose (R13052, EC 3.2.1.21). Catalysed by beta-glucosidase: INE88_00662, xyl3A_1, xyl3A_2, INE88_01448, INE88_01465, INE88_01576, xyl3A_3, INE88_03316, INE88_03317, xyl3A_4.
Rutin => Isoquercitrin. Rutin + H2O <=> Isoquercitrin + beta-L-Rhamnose (R13063, EC 3.2.1.40). Catalysed by alpha-L-rhamnosidase: INE88_02170.
Isoquercitrin => Quercetin. Isoquercitrin + H2O <=> Quercetin + beta-D-Glucose (R13065, EC 3.2.1.21). Catalysed by beta-glucosidase: INE88_00662, xyl3A_1, xyl3A_2, INE88_01448, INE88_01465, INE88_01576, xyl3A_3, INE88_03316, INE88_03317, xyl3A_4.
Naringin => Naringenin 7-O-beta-D-glucoside. Naringin + H2O <=> Naringenin 7-O-beta-D-glucoside + beta-L-Rhamnose (R13064, EC 3.2.1.40). Catalysed by alpha-L-rhamnosidase: INE88_02170.
Naringenin 7-O-beta-D-glucoside => Naringenin. Naringenin 7-O-beta-D-glucoside + H2O <=> Naringenin + beta-D-Glucose (R13081, EC 3.2.1.21). Catalysed by beta-glucosidase: INE88_00662, xyl3A_1, xyl3A_2, INE88_01448, INE88_01465, INE88_01576, xyl3A_3, INE88_03316, INE88_03317, xyl3A_4.

This pathway is Degradation of flavonoids - Bacteroides eggerthii.
KEGG pathway beg00946
Class: Metabolism > Biosynthesis of other secondary metabolites
